Amino acid metabolism > glutamate group amino acid biosynthesis > glutamate-derived amino acids > ornithine > N-acetylglutamate-5-phosphate reductase
Physcomitrium patens, MapMan bin assignment (MapMan store resource 542)

Identifier: 4.1.1.1.3
Parent bin: Amino acid metabolism > glutamate group amino acid biosynthesis > glutamate-derived amino acids > ornithine

Genes assigned to this bin (2):
- pp3c24_19140v3.1
- pp3c8_22120v3.1
